Serotonin biosynthesis in Bos indicus x Bos taurus

Class: Aromatic compound metabolism. Proteins placed by automatic annotation (unreviewed entries).

Sub-pathway: serotonin from L-tryptophan
Step 1 of 2: tryptophan 5-monooxygenase (EC 1.14.16.4). Genes: SERGEF (A0A4W2BVK2), TPH2 (A0A4W2DBI9)
  (6R)-L-erythro-5,6,7,8-tetrahydrobiopterin + L-tryptophan + O2 = 5-hydroxy-L-tryptophan + (4aS,6R)-4a-hydroxy-L-erythro-5,6,7,8-tetrahydrobiopterin [RHEA:16709]
